Protein lipoylation via endogenous pathway in Papilio xuthus

Class: Protein modification. Proteins placed by automatic annotation (unreviewed entries).

Sub-pathway: protein N(6)-(lipoyl)lysine from octanoyl-[acyl-carrier-protein]
Step 1 of 2: lipoyl(octanoyl) transferase (EC 2.3.1.181). Genes: RR46_10504 (A0A194PKI5)
  octanoyl-[ACP] + L-lysyl-[protein] = N(6)-octanoyl-L-lysyl-[protein] + holo-[ACP] + H(+) [RHEA:17665]
Step 2 of 2: lipoyl synthase (EC 2.8.1.8). Genes: RR46_05316 (A0A194QC88)
  [[Fe-S] cluster scaffold protein carrying a second [4Fe-4S](2+) cluster] + N(6)-octanoyl-L-lysyl-[protein] + 2 oxidized [2Fe-2S]-[ferredoxin] + 2 S-adenosyl-L-methionine + 4 H(+) = [[Fe-S] cluster scaffold protein] + N(6)-[(R)-dihydrolipoyl]-L-lysyl-[protein] + 4 Fe(3+) + 2 hydrogen sulfide + 2 5'-deoxyadenosine + 2 L-methionine + 2 reduced [2Fe-2S]-[ferredoxin] [RHEA:16585]
